A KEGG organism pathway
Organism: Aquirufa lenticrescens (Prokaryotes > Bacteria > Bacteroidota > Aquirufa)
The steps and any description are KEGG's general ones. This genome's genes are matched to them by orthology.

Reactions
3-Oxo-OPC8-CoA => OPC6-CoA. OPC6-CoA + Acetyl-CoA <=> CoA + 3-Oxo-OPC8-CoA (R07891, EC 2.3.1.16). Catalysed by acetyl-CoA acyltransferase: G9X62_07520.
3-Oxo-OPC6-CoA => OPC4-CoA. OPC4-CoA + Acetyl-CoA <=> CoA + 3-Oxo-OPC6-CoA (R07895, EC 2.3.1.16). Catalysed by acetyl-CoA acyltransferase: G9X62_07520.
3-Oxo-OPC4-CoA => (+)-7-Isojasmonic acid CoA. (+)-7-Isojasmonic acid CoA + Acetyl-CoA <=> CoA + 3-Oxo-OPC4-CoA (R07899, EC 2.3.1.16). Catalysed by acetyl-CoA acyltransferase: G9X62_07520.

Name of this pathway: alpha-Linolenic acid metabolism - Aquirufa lenticrescens
KEGG pathway alen00592
Class: Metabolism > Lipid metabolism
